Organism: Rattus norvegicus (translated from human by orthology)

Regulation collected from pathway and interaction resources:
Csnk2a1 (Casein kinase II subunit alpha) acts on [this gene product] [HPRD, PhosphoPoint, PhosphoSite, iPTMnet; PMID 16322471, 15374885, 21059648]
Myc (Myc proto-oncogene protein) activates [this gene product] [SPIKE; PMID 17093053]
Signalling regulators without a cited paper, each acts on [this gene product]: Prkaca [PhosphoSite, iPTMnet]
Gata3 induces transcription of [this gene product] [HTRI, HTRIdb, DoRothEA confidence D; PMID 19559773]
Mitf induces transcription of [this gene product] [PAZAR, SIGNOR, TRRUST, DoRothEA confidence A; PMID 22115973]
Parp1 (Poly [ADP-ribose] polymerase 1) represses transcription of [this gene product] [TRRUST; PMID 18312852]
Transcription factors without a cited paper, each regulates transcription of [this gene product]: A0A8I6A7Z0, A6KCU0 [JASPAR, RegNetwork, TRED, DoRothEA confidence C]
Binding partners, no direction known: Epm2aip1 [HINT, HuRI, IntAct; PMID 25910212, 25416956, 32296183]

Target: A0A8J8XL70
Identifier: A0A8J8XL70